Organism: Thermosphaera aggregans DSM 11486, genome GCF_000092185.1 (Crenarchaeota); 1 of 23 orthologous groups of one pathway present.

- TrpB2, Predicted alternative tryptophan synthase beta-subunit (paralog of TrpB) (COG1350; EC 4.2.1.20): TAGG_RS01290 (WP_013129125.1, 437 aa)
Not found in this genome: AroGA (COG2876), AroG1 (COG0722), AroG2 (COG3200), AroB (COG0337), AroD (COG0710), AroQ (COG0757), AroE (COG0169), AroK (COG0703), AroK2 (COG1685), AroA (COG0128), AroC (COG0082), PheA (COG1605), AroH (COG4401), PheA2 (COG0077), TyrA (COG0287), TrpE (COG0147), PabA (COG0512), TrpD (COG0547), TrpF (COG0135), TrpC (COG0134), TrpA (COG0159), TrpB (COG0133)

Pathway or system: Aromatic amino acid biosynthesis.
